One subsystem of AGORA2 Kandleria vitulina DSM 20405, a genome-scale metabolic model of Kandleria vitulina DSM 20405, version 2.01: 21 reactions and 11 genes.
Reactions are grouped by the subsystem they have in other AGORA2 strains.

1. (R)-2,3-Dihydroxy-3-methylpentanoate:NADP+ oxidoreductase, EC 1.1.1.86
   (R)-2,3-Dihydroxy-3-methylpentanoate + NADP+ <=> (R)-3-Hydroxy-3-methyl-2-oxopentanoate + H+ + NADPH  (cytoplasm)
   Genes: g.241318.CDS.1388 or g.241318.CDS.1412 or g.241318.CDS.1412 or g.241318.CDS.1388

2. (S)-2-Aceto-2-hydroxybutanoate isomerase, EC 1.1.1.86, 5.4.99.3
   (S)-2-Aceto-2-hydroxybutanoate <=> (R)-3-Hydroxy-3-methyl-2-oxopentanoate  (cytoplasm)
   Genes: g.241318.CDS.1388 or g.241318.CDS.1412 or g.241318.CDS.1412 or g.241318.CDS.1388

3. dihydroxy-acid dehydratase (2,3-dihydroxy-3-methylbutanoate), EC 4.2.1.9
   (R)-2,3-Dihydroxy-3-methylbutanoate => 3-methyl-2-oxobutanoate + H2O  (cytoplasm)
   Genes: g.241318.CDS.1649

4. 3-methyl-2-oxobutanoate synthase, EC 2.3.3.13, 4.1.3.12
   3-Carboxy-3-hydroxy-4-methylpentanoate + CoA + H+ <=> 3-methyl-2-oxobutanoate + Acetyl-CoA + H2O  (cytoplasm)
   Genes: g.241318.CDS.1111

5. Valine Transaminase, EC 2.6.1.42, 2.6.1.6
   2-Oxoglutarate + L-valine <=> 3-methyl-2-oxobutanoate + L-glutamate  (cytoplasm)
   Genes: g.241318.CDS.317

6. Isoleucine Transaminase, EC 2.6.1.42
   2-Oxoglutarate + L-isoleucine <=> 3-methyl-2-oxopentanoate + L-glutamate  (cytoplasm)
   Genes: g.241318.CDS.317

7. 2-oxoisovalerate dehydrogenase (acylating; 3-methyl-2-oxopentanoate), EC 1.2.1.25
   3-methyl-2-oxopentanoate + CoA + NAD+ => 2-methylbutanoyl-CoA(4-) + CO2 + NADH  (cytoplasm)

8. Leucine Transaminase, EC 2.6.1.42, 2.6.1.6, 2.6.1.67
   2-Oxoglutarate + L-leucine <=> 4-methyl-2-oxopentanoate + L-glutamate  (cytoplasm)
   Genes: g.241318.CDS.317

9. 2-oxoisovalerate dehydrogenase (acylating; 4-methyl-2-oxopentaoate), EC 1.2.1.25
   4-methyl-2-oxopentanoate + CoA + NAD+ <=> CO2 + Isovaleryl-CoA + NADH  (cytoplasm)

10. Dihydroxy-acid dehydratase (2,3-dihydroxy-3-methylpentanoate), EC 4.2.1.9
   (R)-2,3-Dihydroxy-3-methylpentanoate => 3-methyl-2-oxopentanoate + H2O  (cytoplasm)
   Genes: g.241318.CDS.1649

11. 3 hydroxyisobutyrate dehydrogenase, EC 1.1.1.31
   3-hydroxy-2-methylpropanoate + NAD+ => 2-methyl-3-oxopropanoate + H+ + NADH  (cytoplasm)
   Genes: g.241318.CDS.60

12. 3-isopropylmalate dehydrogenase (EC 1.1.1.85)
   3-Carboxy-2-hydroxy-4-methylpentanoate + NAD+ <=> 3-Carboxy-4-methyl-2-oxopentanoate + H+ + NADH  (cytoplasm)
   Genes: g.241318.CDS.1520 or g.241318.CDS.1520

13. 2-Oxo-4-methyl-3-carboxypentanoate decarboxylation, EC 1.1.1.85
   3-Carboxy-4-methyl-2-oxopentanoate + H+ => 4-methyl-2-oxopentanoate + CO2  (cytoplasm)
   Genes: g.241318.CDS.1520

14. 3-isopropylmalate dehydratase, EC 4.2.1.33
   3-Carboxy-2-hydroxy-4-methylpentanoate <=> 2-Isopropylmaleate + H2O  (cytoplasm)
   Genes: g.241318.CDS.1881 or g.241318.CDS.1504 or (g.241318.CDS.1504 and g.241318.CDS.1881)

15. 2-isopropylmalate hydratase, EC 4.2.1.33
   2-Isopropylmaleate + H2O <=> 3-Carboxy-3-hydroxy-4-methylpentanoate  (cytoplasm)
   Genes: g.241318.CDS.1881 or g.241318.CDS.1504 or (g.241318.CDS.1504 and g.241318.CDS.1881)

16. ketol-acid reductoisomerase (2,3-dihydroxy-3-methylbutanoate), EC 1.1.1.86
   (R)-2,3-Dihydroxy-3-methylbutanoate + NADP+ <=> (S)-2-Acetolactate + H+ + NADPH  (cytoplasm)
   Genes: g.241318.CDS.1388 or g.241318.CDS.1412 or g.241318.CDS.1388 or g.241318.CDS.1412

17. 2-Acetolactate pyruvate-lyase (carboxylating), EC 2.2.1.6
   (S)-2-Acetolactate + Thiamine diphosphate <=> Hydroxy ethyl Thiamin diphosphate + Pyruvate  (cytoplasm)
   Genes: g.241318.CDS.952 and g.241318.CDS.1448

18. (S)-2-Aceto-2-hydroxybutanoate pyruvate-lyase (carboxylating), EC 2.2.1.6
   2-Oxobutanoate + Hydroxy ethyl Thiamin diphosphate <=> (S)-2-Aceto-2-hydroxybutanoate + Thiamine diphosphate  (cytoplasm)
   Genes: g.241318.CDS.952 and g.241318.CDS.1448

19. pyruvatethiamin diphosphate acetaldehydetransferase, EC 2.2.1.6
   H+ + Pyruvate + Thiamine diphosphate => CO2 + Hydroxy ethyl Thiamin diphosphate  (cytoplasm)
   Genes: g.241318.CDS.952 and g.241318.CDS.1448

20. (S)-2-Acetolactate isomerase, EC 5.4.99.3, 1.1.1.86
   (S)-2-Acetolactate <=> 2-Oxo-3-hydroxyisovalerate  (cytoplasm)
   Genes: g.241318.CDS.1412 or g.241318.CDS.1388

21. ketol-acid reductoisomerase (2,3-dihydroxy-3-methylbutanoate), EC 1.1.1.86
   (R)-2,3-Dihydroxy-3-methylbutanoate + NADP+ <=> 2-Oxo-3-hydroxyisovalerate + H+ + NADPH  (cytoplasm)
   Genes: g.241318.CDS.1388 or g.241318.CDS.1412 or g.241318.CDS.1388 or g.241318.CDS.1412

Subsystem: Valine, leucine, and isoleucine metabolism